# ABC transporters - Natrarchaeobaculum sulfurireducens AArc-Mg
KEGG pathway nag02010
Organism: Natrarchaeobaculum sulfurireducens AArc-Mg (Prokaryotes > Archaea > Methanobacteriota > Natrarchaeobaculum)
Derived from the reference map by orthology, which does not show that the pathway is active here.
Class: Environmental Information Processing > Membrane transport

Interactions and regulation (reference wiring, genes placed by orthology)
  Orthophosphate is linked to the complex of AArcMg_0247 [pstB]/AArcMg_1544 [pstB]/AArcMg_2417 [pstB] + AArcMg_0246 [pstA]/AArcMg_1545 [pstA]/AArcMg_2416 [pstA] + AArcMg_0245 [pstC]/AArcMg_1546 [pstC]/AArcMg_2415 [pstC] + AArcMg_0244 [pstS]/AArcMg_1547 [pstS]/AArcMg_2414 [pstS] (relation type not given).
  Molybdate/Tungstate is linked to the complex of AArcMg_1770 [wtpB] + AArcMg_1771 [wtpA] (relation type not given).
  Tungstate is linked to the complex of AArcMg_1425 [tupC] + AArcMg_1426 [tupB] + AArcMg_1427 [tupA] (relation type not given).
  Orthophosphoric monoester is linked to the complex of AArcMg_3461 [phnC]/AArcMg_0319 [phnC]/AArcMg_0230 [phnC] + AArcMg_3460 [phnE] group (AArcMg_3460 [phnE], AArcMg_0318 [phnE], AArcMg_0231 [phnE], AArcMg_0232 [phnE]) + AArcMg_3458 [phnD]/AArcMg_0229 [phnD]/AArcMg_0320 [phnD] (relation type not given).
  Thiamine is linked to the complex of AArcMg_2792 [thiQ] + AArcMg_2791 [thiP] + AArcMg_0009 [thiB]/AArcMg_2790 [thiB] (relation type not given).
  Fe3+ is linked to the complex of AArcMg_1726 [afuC] + AArcMg_3583 [afuB] + AArcMg_3582 [afuA] (relation type not given).
  Heme is linked to the complex of AArcMg_2593 [ccmA] + AArcMg_2594 [ccmB] + AArcMg_2588 [ccmC] (relation type not given).
  L-Valine/L-Leucine/L-Isoleucine is linked to the complex of AArcMg_0839 [livF]/AArcMg_4050 [livF] + AArcMg_0840 [livG]/AArcMg_4051 [livG] + AArcMg_0841 [livM]/AArcMg_4052 [livM] + AArcMg_0842 [livH]/AArcMg_4053 [livH] + AArcMg_2999 [livK]/AArcMg_0843 [livK]/AArcMg_4049 [livK] (relation type not given).
  Zinc cation is linked to the complex of AArcMg_1810 [znuC]/AArcMg_0793 [znuC] + AArcMg_1809 [znuB]/AArcMg_0792 [znuB] + AArcMg_1811 [znuA]/AArcMg_0794 [znuA] (relation type not given).
  Biotin is linked to the complex of AArcMg_0975 [bioN] + AArcMg_0976 [bioM] + AArcMg_0977 [bioY] (relation type not given).
  Biotin is linked to AArcMg_0977 [bioY] (relation type not given).
  sn-Glycerol 3-phosphate is linked to the complex of AArcMg_0352 [ugpC]/AArcMg_0239 [ugpC] + AArcMg_0353 [ugpE]/AArcMg_0238 [ugpE] + AArcMg_0354 [ugpA]/AArcMg_0237 [ugpA] + AArcMg_0355 [ugpB]/AArcMg_0236 [ugpB] (relation type not given).

Genes
  AArcMg_1427: ABC-type tungstate transport system, periplasmicbinding protein [K05772]
  AArcMg_1426: ABC-type tungstate transport system, permeaseprotein [K05773]
  AArcMg_1425: ABC-type tungstate transport system, ATP-bindingprotein [K06857; EC 7.3.2.6]
  AArcMg_1771: Tungstate ABC transporter, periplasmic substrate-binding protein WtpA [K15495]
  AArcMg_1770: Tungstate ABC transporter, permease protein WtpB [K15496]
  AArcMg_3582: Iron(III) ABC transporter, periplasmic-binding protein [K02012]
  AArcMg_3583: Ferric iron ABC transporter, permease protein [K02011]
  AArcMg_1726: Putrescine transport ATP-binding protein PotA [K02010; EC 7.2.2.7]
  AArcMg_0009: thiamine ABC transporter, substrate-binding component [K02064]
  AArcMg_2790: thiamine ABC transporter, substrate-binding component [K02064]
  AArcMg_2791: thiamine ABC transporter, transmembrane component [K02063]
  AArcMg_2792: Putrescine transport ATP-binding protein PotA [K02062; EC 7.6.2.15]
  AArcMg_0355: Glycerol-3-phosphate ABC transporter,periplasmic glycerol-3-phosphate-binding protein [K05813]
  AArcMg_0236: Glycerol-3-phosphate ABC transporter, periplasmic glycerol-3-phosphate-binding protein [K05813]
  AArcMg_0354: Glycerol-3-phosphate ABC transporter, permease protein UgpA [K05814]
  AArcMg_0237: Glycerol-3-phosphate ABC transporter, permease protein UgpA [K05814]
  AArcMg_0353: Glycerol-3-phosphate ABC transporter, permease protein UgpE [K05815]
  AArcMg_0238: Glycerol-3-phosphate ABC transporter, permease protein UgpE [K05815]
  AArcMg_0352: Glycerol-3-phosphate ABC transporter, ATP-binding protein UgpC [K05816; EC 7.6.2.10]
  AArcMg_0239: Glycerol-3-phosphate ABC transporter, ATP-binding protein UgpC [K05816; EC 7.6.2.10]
  AArcMg_0244: Phosphate ABC transporter, periplasmic phosphate-binding protein PstS [K02040]
  AArcMg_1547: Phosphate ABC transporter, periplasmic phosphate-binding protein PstS [K02040]
  AArcMg_2414: Phosphate ABC transporter, periplasmic phosphate-binding protein PstS [K02040]
  AArcMg_0245: Phosphate transport system permease protein PstC [K02037]
  AArcMg_1546: Phosphate transport system permease protein PstC [K02037]
  AArcMg_2415: Phosphate transport system permease protein PstC [K02037]
  AArcMg_0246: Phosphate transport system permease protein PstA [K02038]
  AArcMg_1545: Phosphate transport system permease protein PstA [K02038]
  AArcMg_2416: Phosphate transport system permease protein PstA [K02038]
  AArcMg_0247: Phosphate transport ATP-binding protein PstB [K02036; EC 7.3.2.1]
  AArcMg_1544: Phosphate transport ATP-binding protein PstB [K02036; EC 7.3.2.1]
  AArcMg_2417: Phosphate transport ATP-binding protein PstB [K02036; EC 7.3.2.1]
  AArcMg_3458: Phosphonate ABC transporter phosphate-binding periplasmic component [K02044]
  AArcMg_0229: Phosphonate ABC transporter phosphate-binding periplasmic component [K02044]
  AArcMg_0320: Phosphonate ABC transporter phosphate-binding periplasmic component [K02044]
  AArcMg_3460: Phosphonate ABC transporter permease protein phnE [K02042]
  AArcMg_0318: Phosphonate ABC transporter permease protein phnE [K02042]
  AArcMg_0231: Phosphonate ABC transporter permease protein phnE2 [K02042]
  AArcMg_0232: Phosphonate ABC transporter permease protein phnE1 [K02042]
  AArcMg_3461: Phosphonate ABC transporter ATP-binding protein [K02041; EC 7.3.2.2]
  AArcMg_0319: Phosphonate ABC transporter ATP-binding protein [K02041; EC 7.3.2.2]
  AArcMg_0230: Phosphonate ABC transporter ATP-binding protein [K02041; EC 7.3.2.2]
  AArcMg_2999: Branched-chain amino acid ABC transporter, aminoacid-binding protein [K01999]
  AArcMg_0843: ABC transporter substrate-binding protein [K01999]
  AArcMg_4049: ABC-type branched-chain amino acid transport system, periplasmic component [K01999]
  AArcMg_0842: Branched-chain amino acid transport system permease protein LivH [K01997]
  AArcMg_4053: ABC-type branched-chain amino acid transport system, permease component [K01997]
  AArcMg_0841: Branched-chain amino acid transport ATP-binding protein LivG [K01998]
  AArcMg_4052: ABC-type branched-chain amino acid transport system, permease component [K01998]
  AArcMg_0840: Branched-chain amino acid transport ATP-binding protein LivG [K01995]
  AArcMg_4051: ABC-type branched-chain amino acid transport system, ATPase component [K01995]
  AArcMg_0839: Branched-chain amino acid transport ATP-binding protein LivF [K01996]
  AArcMg_4050: ABC-type branched-chain amino acid transport system, ATPase component [K01996]
  AArcMg_1811: Zinc ABC transporter, periplasmic-bindingprotein ZnuA [K09815]
  AArcMg_0794: Zinc ABC transporter, periplasmic-binding protein ZnuA [K09815]
  AArcMg_1809: Zinc ABC transporter, inner membrane permeaseprotein ZnuB [K09816]
  AArcMg_0792: Zinc ABC transporter, inner membrane permease protein ZnuB [K09816]
  AArcMg_1810: Zinc ABC transporter, ATP-binding protein ZnuC [K09817; EC 7.2.2.20]
  AArcMg_0793: Zinc ABC transporter, ATP-binding protein ZnuC [K09817; EC 7.2.2.20]
  AArcMg_0977: Substrate-specific component BioY of biotin ECF transporter [K03523]
  AArcMg_0975: ABC-type transport system permease protein (probable substrate cobalt) [K16783]
  AArcMg_0976: ATPase component BioM of energizing module of biotin ECF transporter [K16784; EC 7.6.2.-]
  AArcMg_2588: Cytochrome c-type biogenesis protein CcmC, putative heme lyase for CcmE [K02195]
  AArcMg_2594: ABC transporter involved in cytochrome c biogenesis, CcmB subunit [K02194]
  AArcMg_2593: ABC transporter involved in cytochrome c biogenesis, ATPase component CcmA [K02193; EC 7.6.2.5]
  AArcMg_1577: Nitrous oxide reductase maturation transmembrane protein NosY [K19341]
  AArcMg_1576: ABC transporter ATP-binding protein [K19340]
  AArcMg_1575: Nitrous oxide reductase maturation protein NosD [K07218]
